Chorismate biosynthesis in Deinococcus deserti VCD115

Class: Metabolic intermediate biosynthesis. Proteins placed by automatic annotation (unreviewed entries).

Sub-pathway: chorismate from D-erythrose 4-phosphate and phosphoenolpyruvate
Step 1 of 7: 3-deoxy-7-phosphoheptulonate synthase (EC 2.5.1.54). Genes: Deide_18470 (C1CXB8)
  D-erythrose 4-phosphate + phosphoenolpyruvate + H2O = 7-phospho-2-dehydro-3-deoxy-D-arabino-heptonate + phosphate [RHEA:14717]
Step 2 of 7: 3-dehydroquinate synthase (EC 4.2.3.4). Genes: aroB (Deide_17670, C1CX24)
  7-phospho-2-dehydro-3-deoxy-D-arabino-heptonate = 3-dehydroquinate + phosphate [RHEA:21968]
Step 3 of 7: 3-dehydroquinate dehydratase (EC 4.2.1.10). Genes: aroQ (Deide_17680, C1CX25), aroQ (Deide_1p01350, C1D2D9)
  3-dehydroquinate = 3-dehydroshikimate + H2O [RHEA:21096]
Step 4 of 7: shikimate dehydrogenase (NADP(+)) (EC 1.1.1.25). Genes: aroE (Deide_10760, C1CUV3)
  shikimate + NADP(+) = 3-dehydroshikimate + NADPH + H(+) [RHEA:17737]
Step 5 of 7: shikimate kinase (EC 2.7.1.71). Genes: aroK (Deide_17660, C1CX23)
  shikimate + ATP = 3-phosphoshikimate + ADP + H(+) [RHEA:13121]
Step 6 of 7: 3-phosphoshikimate 1-carboxyvinyltransferase (EC 2.5.1.19). Genes: aroA (Deide_08940, C1D1P6)
  3-phosphoshikimate + phosphoenolpyruvate = 5-O-(1-carboxyvinyl)-3-phosphoshikimate + phosphate [RHEA:21256]
Step 7 of 7: chorismate synthase (EC 4.2.3.5). Genes: aroC (Deide_17650, C1CX22)
  5-O-(1-carboxyvinyl)-3-phosphoshikimate = chorismate + phosphate [RHEA:21020]
